4-nitrotoluene degradation II in Minicystis rosea
Subsystem of Minicystis-rosea (paromita98/RECONSTRUCTION-OF-GENOME-SCALE-METABOLIC-MODEL), a genome-scale metabolic model of Minicystis rosea. It holds 6 reactions and 4 genes.

reaction | equation | compartment | EC | gene rule | PMID
2-Aminomuconate semialdehyde:NAD+ 6-oxidoreductase | H2O + NAD + 2-Aminomuconate semialdehyde <=> 3 H+ + NADH + o-Aminomuconate | cytosol | 1.2.1.32 | NZ_CP016211_1_13020387_13018873 or NZ_CP016211_1_14442824_14441373 or NZ_CP016211_1_2927621_2926167 or NZ_CP016211_1_6728941_6727532 | -
2-aminomuconate aminohydrolase | H+ + H2O + o-Aminomuconate => NH3 + 4-Oxalocrotonate | cytosol | 3.5.99.5 | - | -
4-Oxalocrotonate carboxy-lyase | H+ + 4-Oxalocrotonate => CO2 + Oxopent-4-enoate | cytosol | 4.1.1.77 | - | -
2-hydroxy-5-methyl-cis,cis-muconic semialdehyde:NAD+ 6-oxidoreductase | H2O + NAD + 2-Hydroxy-5-methyl-cis,cis-muconic semialdehyde <=> 2 H+ + NADH + 2-Hydroxy-5-methyl-cis,cis-muconate | cytosol | 1.2.1.32 | NZ_CP016211_1_13020387_13018873 or NZ_CP016211_1_14442824_14441373 or NZ_CP016211_1_2927621_2926167 or NZ_CP016211_1_6728941_6727532 | -
2-Oxo-5-methyl-cis-muconate carboxy-lyase | H+ + 2-Oxo-5-methyl-cis-muconate => CO2 + 2-Hydroxy-cis-hex-2,4-dienoate | cytosol | 4.1.1.77 | - | -
4-oxalocrotonate carboxy-lyase | H+ + (2Z)-5-oxohex-2-enedioate => CO2 + 2-keto-4-pentenoate | cytosol | 4.1.1.77 | - | -